L-methionine biosynthesis via de novo pathway in Alkalibacterium kapii

Class: Amino-acid biosynthesis. Proteins placed by automatic annotation (unreviewed entries).

Sub-pathway: L-homoserine from L-aspartate
Step 1 of 3: aspartate kinase (EC 2.7.2.4). Genes: AKA01nite_07840 (A0A511ATW7)
  L-aspartate + ATP = 4-phospho-L-aspartate + ADP [RHEA:23776]
Step 2 of 3: aspartate-semialdehyde dehydrogenase (EC 1.2.1.11). Genes: asd (AKA01nite_07830, A0A511AVL0)
  L-aspartate 4-semialdehyde + phosphate + NADP(+) = 4-phospho-L-aspartate + NADPH + H(+) [RHEA:24284]
